RNA processing > pre-mRNA splicing > spliceosome assembly and disassembly > Intron-Lariat Spliceosome (ILS) complex > component ILP1
Quercus lobata, MapMan bin assignment (PLAZA 5.0)

Identifier: 16.2.7.3.1
Parent bin: RNA processing > pre-mRNA splicing > spliceosome assembly and disassembly > Intron-Lariat Spliceosome (ILS) complex

Genes assigned to this bin (1):
- QL01p046262
